Pathway: Mismatch repair - Chromohalobacter canadensis
KEGG pathway ccag03430
Organism: Chromohalobacter canadensis (Prokaryotes > Bacteria > other Gammaproteobacteria > Chromohalobacter)
Genes are placed on KEGG's reference pathway by orthology. The organism may not use every step.
Only part of this genome's gene assignments is listed here.
Class: Genetic Information Processing > Replication and repair

Genes
- sbcB (SR908_06085): exodeoxyribonuclease I [K01141; EC 3.1.11.1]
- ligA (SR908_10945): NAD-dependent DNA ligase LigA [K01972; EC 6.5.1.2]
- ligB (SR908_14960): NAD-dependent DNA ligase LigB [K01972; EC 6.5.1.2]
- dnaE (SR908_10415): DNA polymerase III subunit alpha [K02337; EC 2.7.7.7]
- dnaN (SR908_08510): DNA polymerase III subunit beta [K02338; EC 2.7.7.7]
- SR908_05605: DNA polymerase III subunit chi [K02339; EC 2.7.7.7]
- holA (SR908_02505): DNA polymerase III subunit delta [K02340; EC 2.7.7.7]
- SR908_15405: DNA polymerase III subunit delta' [K02341; EC 2.7.7.7]
- dnaQ (SR908_00590): DNA polymerase III subunit epsilon [K02342; EC 2.7.7.7]
- SR908_11830: 3'-5' exonuclease [K02342; EC 2.7.7.7]
- SR908_12390: 3'-5' exonuclease [K02342; EC 2.7.7.7]
- dnaX (SR908_14625): DNA polymerase III subunit gamma/tau [K02343; EC 2.7.7.7]
- ssb (SR908_09465): single-strand DNA-binding protein [K03111]
- mutS (SR908_10625): DNA mismatch repair protein MutS [K03555]
- mutL (SR908_14065): DNA mismatch repair protein MutL [K03572]
- xseA (SR908_11015): exodeoxyribonuclease VII large subunit [K03601; EC 3.1.11.6]
- SR908_07500: exodeoxyribonuclease VII small subunit [K03602; EC 3.1.11.6]
- uvrD (SR908_08285): DNA helicase II [K03657; EC 5.6.2.4]
- SR908_11150: UvrD-helicase domain-containing protein [K03657; EC 5.6.2.4]
- SR908_15425: ATP-dependent helicase [K03657; EC 5.6.2.4]
